# UBC (part 7 of 9)
Organism: Homo sapiens

Predicted complexes listed under this subunit:
1. APAF1, HSP90AA1, HSP90AB1, UBC, HSPA1B x2, HSPA8, CFTR, DNAJA1, STIP1, HSPA4, PPP5C, DOCK4, TSSK6 [Compleat, NetworkBlast]
2. UBC, UBE2M, RBX1, GPS1, NAE1, CUL1, CUL2, CUL4A, NEDD8, KLHDC10, COPS6, UBA3, CUL5, DCUN1D1, RNF7 [Compleat, NetworkBlast]
3. EIF3F, EIF3H, EIF1B, EIF3G, EIF3J, OAT, UBC, EIF5, EIF3B, RHOB, EIF4G1, EIF3I, EIF3A, EIF3C, USP3 [Compleat, NetworkBlast]
4. RAB29, UBC, RAB6A, CHM, GDI1, RAB31, YIF1B, RABL3, TMEM167A, YIPF5, TVP23B, RABL2A, RABAC1, YIPF1 [Compleat, NetworkBlast]
5. GOSR2, BET1, YKT6, USO1, SEC22B, GOSR1, UBC, NSF, NAPA, LMAN2, STX5, RANBP10, STX12, SCFD1, BET1L [Compleat, NetworkBlast]
6. COPE, GOSR2, SEC22B, UBC, ADSL, COPB2, ARCN1, COPB1, COPA, COPZ1, USP4, GBF1, BET1L, COPG2, COPG1 [Compleat, NetworkBlast]
7. TOMM70, UBC, VCP, OS9, SLC25A30, YOD1, SYVN1, SVIP, NPLOC4, UFD1, FAF2, DERL1, DERL2, SEL1L, AMFR [Compleat, NetworkBlast]
8. ARPC1B, ARPC2, ARPC3, ARPC5, TPM3, UBC, WAS, CNN1, ARPC4, ACTB, ACTR3, ACTR2, TRAP1, CTTN, ACTR3B [Compleat, NetworkBlast]
9. GAK, MAP3K6, PAK4, UBC, HSPA1B x2, HSPA8, YWHAQ, YWHAB, PPP5C, YWHAG, YWHAZ, YWHAH, PGAM5, MAP3K5 [Compleat, NetworkBlast]
10. OGG1, UBXN7, UBE4B, HSP90AB1, UBC, VCP, SUMO1, UBXN1, YOD1, SVIP, NPLOC4, UFD1, DERL1, AMFR, PLAA [Compleat, NetworkBlast]
11. STX16, STX7, STX6, VAMP4, UBC, VAMP7, NAPA, ATP6V0D1, STX4, VAMP3, VPS52, NIN, VTI1A, VAMP8, STX8 [Compleat, NetworkBlast]
12. UBC, RPL27A, RPL23A, RPL38, RPL18A, GNL2, COX15, RPL3L, GTPBP4, CCDC86, RPF2, DDX56, G3BP2, RPL36 [Compleat, NetworkBlast]
13. PPP6C, UBC, TCP1, CCT6A, CCT3, CCT4, ADK, PPP4C, PPP2CB, PPP2R2A, IGBP1, CCT2, PTPA, PPP2R2D, CCT7 [Compleat, NetworkBlast]
14. PRKAB2, ULK1, UBC, TSC2, PRKAG1, PRKAA2, YWHAE, GALK2, YWHAH, PRKAA1, ULK2, PRKAG3, PRKAG2, PRKAB1 [Compleat, NetworkBlast]
15. NOP56, UBC, RPL10, RPL9, RPL13A, RPL5, RPS5, RPL14, RPS15A, RPL23, RPL30, RPL31, RPL11, RPL6, DPYD [Compleat, NetworkBlast]
16. PES1, RSL1D1, UBC, EIF6, BOP1, RRP1B, WDR74, PNPLA6, BRIX1, GTPBP4, WDR12, PAK1IP1, RSL24D1, NOP16 [Compleat, NetworkBlast]
17. HSP90AA1, HSP90AB1, UBC, HSPA1B x2, HSPA8, MAPK1, STIP1, PPP5C, PPID, PTGES3, CDC37, CDC37L1, MRM2 [Compleat, NetworkBlast]
18. GOSR2, KIF3C, YKT6, SEC22B, GOSR1, UBC, NAPA, BNIP1, STX5, BLTP2, RINT1, SCFD1, BET1L, USE1, STX18 [Compleat, NetworkBlast]
19. UBC, EIF2AK2, RPS3, RPS9, RPS5, RPS20, RPS15A, RPS13, RPS11, USP10, PAQR3, ARHGAP12, SMURF2, G3BP2 [Compleat, NetworkBlast]
20. SURF4, SEC24D, SEC24B, UBC, TMED10, HSD17B4, CDK5, CDK16, STX5, TTLL4, TMED2, SEC23A, TMED9, TMED7 [Compleat, NetworkBlast]
21. MED7, MED14, TADA2A, MED6, MED26, UBC, PKM, CDK8, MED21, MED15, AGPAT1, MED10, CDK19, MED31, CTDP1 [Compleat, NetworkBlast]
22. UBXN7, UBE4B, UBC, VCP, UBXN1, YOD1, TSSK4, SVIP, NPLOC4, UFD1, DERL1, EIF2AK4, AMFR, NSFL1C, PLAA [Compleat, NetworkBlast]
23. MARCHF6, UBXN7, UBE4B, UBC, VCP, UBXN1, YOD1, SVIP, NPLOC4, UFD1, DERL1, AFG2B, AMFR, NSFL1C, PLAA [Compleat, NetworkBlast]
24. PES1, RSL1D1, UBC, NOP2, SUMO2, SUMO1, BOP1, RRP1B, WDR18, GNL3, GTPBP4, WDR12, MDN1, RBM28, TEX10 [Compleat, NetworkBlast]
25. MARCHF6, UBXN7, ABCB1, UBC, VCP, YOD1, SYVN1, SVIP, NPLOC4, UFD1, DERL1, AFG2B, DERL2, SEL1L, AMFR [Compleat, NetworkBlast]
26. ARPC1B, ARPC2, ARPC3, ARPC5, WIPF1, UBC, WAS, ARPC4, ACTB, ACTR3, ACTR2, ACTC1, IMMT, ACTR3B, MPC1 [Compleat, NetworkBlast]
27. SOD1, HSP90AA1, HSP90AB1, UBC, HSPA1B x2, HSPA8, DNAJB1, STIP1, HSPA4, PPP5C, TSSK6, CYB5R1, STUB1 [Compleat, NetworkBlast]
28. CDK14, UBC, YWHAQ, YWHAB, YWHAG, YWHAE, YWHAZ, CDK16, YWHAH, AKAP13, ARHGEF2, MAP3K5, DNAJB9, EXO1 [Compleat, NetworkBlast]
29. DDX3X, EIF4G3, EIF4E, UBC, CNBP, EIF4G2, SRSF2, SRSF1, NCBP1, SRSF6, RNPS1, RBM42, POLDIP3, PABPC3 [Compleat, NetworkBlast]
30. MIF4GD, DDX3X, KHDRBS3, PABPC4L, UBC, U2AF2, NCBP2, NCBP1, SRSF9, SF3A2, POLDIP3, DDX19A, TRNAU1AP [Compleat, NetworkBlast]
31. NOP56, URB1, DKC1, UBC, NUCLEOLIN, FBL, SNU13, USP10, NOP9, NIFK, DDX21, RBM28, GAR1, G3BP2, NOP58 [Compleat, NetworkBlast]
32. PAK4, UBC, YWHAQ, YWHAB, SFN, YWHAG, YWHAE, YWHAZ, YWHAH, ULK3, USP37, KCNK15, OSBPL3, KCNK9, EXO1 [Compleat, NetworkBlast]
33. HTRA2, CNOT4, UBC, HSPA8, UBE2D1, UBE2D3, UBE2D2, UBE2L3, XIAP, BIRC3, BIRC2, UBE4A, BIRC7, UBE2D4 [Compleat, NetworkBlast]
34. STX7, YKT6, STX6, SEC22B, GOSR1, UBC, NSF, SLC11A2, VAMP7, NAPA, STX5, BET1L, VTI1B, STX8, CSNK1G3 [Compleat, NetworkBlast]
35. SC5D, UBC, FDFT1, LSS, CYP4A11, SQLE, LBR, MSMO1, CYP51A1, SIGMAR1, HSD3B7, ATP13A1, SACM1L, ERG28 [Compleat, NetworkBlast]
36. PSMA7, UBC, PSMB1, PSMA1, PSMA2, PSMB8, PSMB9, PSMB3, PSMB2, PSMA6, TAP1, TAP2, PDE4D, PSMB7, POMP [Compleat, NetworkBlast]
37. GOSR2, BET1, YKT6, USO1, SEC22B, GOSR1, UBC, NSF, NAPA, UBE2G1, STX5, HIKESHI, STX12, SCFD1, BET1L [Compleat, NetworkBlast]
38. UBXN7, EPRS1, UBC, VCP, UBE2G2, SEL1L2, YOD1, SYVN1, CNNM3, SVIP, NPLOC4, UFD1, DERL1, DERL2, AMFR [Compleat, NetworkBlast]
39. UBC, RPL7, RPL17, RPL3, RPL26, RPS16, RPS14, RPS11, CNBP, RPL23A, SUMO1, RPL24, DAW1, DDX56, RPL36 [Compleat, NetworkBlast]
40. SNAP23, STX7, STX6, SLC4A2, UBC, EPB42, NSF, VAMP7, NAPA, SNAP25, VAMP2, STX4, STX1A, STX12, VAMP8 [Compleat, NetworkBlast]
41. RPS17, UBC, RPS3, RPL27A, RPS9, RPS3A, RPS8, RPS14, RPS13, RPS11, RPS6, RPS24, SUMO1, NOP14, RBM39 [Compleat, NetworkBlast]
42. RTCA, MPHOSPH10, NOP56, RRP9, UTP20, UBC, FBL, RPS4X, NOP14, KRR1, PWP2, HEATR1, IMP3, WDR3, NOP58 [Compleat, NetworkBlast]
43. CIT, FKBP9, PCNT, UBC, CALM3, TUBG1, PPIF, CDKN3, SPECC1L, CNTRL, TUBGCP3, AKAP9, TUBGCP2, TBC1D13 [Compleat, NetworkBlast]
44. NOP56, UBC, FBL, RPS4Y1, RPS9, RPS8, RPS13, USP10, RRP12, PAQR3, DHX32, RPL3L, DIRAS2, GAR1, G3BP2 [Compleat, NetworkBlast]
45. PSMD10, UBC, PSMC2, PSMC4, PSMD7, USP14, PSMD4, PSMC1, PSMC5, PSMC6, PSMD2, PSMD6, PSMD1, PSMD13, UCHL5 [CFinder, Compleat]
46. SURF4, SEC24D, SEC24B, UBC, CSNK1E, TMED10, CDK16, YWHAH, CDK18, STX5, TMED2, SEC23A, TMED9, TMED7 [Compleat, NetworkBlast]
47. PCF11, UBC, POLR2A, CSTF2, PAPOLA, CPSF1, CSTF3, IKZF1, ANKRD40, CDC73, CLP1, CPSF2, CPSF3, GTF3C3 [Compleat, NetworkBlast]
48. HIP1, AP1G1, HIP1R, CLTA, CLTB, FURIN, UBC, AP1S1, CLTC, AP1B1, CLINT1, SORCS1, AP1M1, GGA2, AP1M2 [Compleat, NetworkBlast]
49. FBLL1, EIF4G3, DKC1, RPLP0, EIF4E, UBC, NCBP2, EIF4G1, G3BP1, USP10, XRN1, KRI1, CELF1, NHP2, GAR1 [Compleat, NetworkBlast]
50. PSTPIP1, UBC, RPL17, RPL21, RPL29, RPL26, RPL37A, RPL23A, RPL31, RPL18A, RPL6, ECPAS, DDX56, RPL36 [Compleat, NetworkBlast]
51. MPHOSPH10, UBC, TBL3, PWP2, WDR75, WDR36, UTP15, UTP4, IMP4, DHX33, IMP3, UTP6, USP36, WDR3, UTP18 [Compleat, NetworkBlast]
52. PSMA7, UBC, PSMB1, PSMA1, PSMA2, PSMA4, PSMB8, PSMB6, PSMB3, PSMB2, AK2, PSMA6, UBE2K, PSMB7, POMP [Compleat, NetworkBlast]
53. DPM1, SC5D, UBC, LSS, CYP4A11, SQLE, NSDHL, MSMO1, SIGMAR1, ATP13A1, SACM1L, SLC39A1, DHCR7, ERG28 [Compleat, NetworkBlast]
54. CCNK, HSP90AA1, HSP90AB1, UBC, HSPA1B x2, STIP1, HSPA4, AARS1, PPP5C, FKBP5, PTGES3, TSSK6, HMG20A [Compleat, NetworkBlast]
55. LSM1, PRPF4, PRPF3, LSM8, UBC, LSM3, LSM6, SNRPD3, CSNK2B, TXNL4A, SART3, PFKFB4, LSM7, LSM5, LSM4 [Compleat, NetworkBlast]
56. SNAP23, UBC, SYT1, STX2, NAPA, SNAP25, VAMP2, STX4, STX3, STXBP2, VAMP3, STX1A, VAMP8, SYT4, RIMS4 [Compleat, NetworkBlast]
57. HSP90AA1, HSP90AB1, UBC, HSPA1B x2, DNAJB1, STIP1, HSPA4, PPP5C, PTGES3, STK11, CDC37, TTC1, STUB1 [Compleat, NetworkBlast]
58. MARCHF6, UBXN7, ABCB11, UBC, VCP, YOD1, SYVN1, SVIP, NPLOC4, UFD1, FAF2, DERL1, DERL2, SEL1L, AMFR [Compleat, NetworkBlast]
59. ARPC1B, ARPC2, ARPC3, ARPC5, UBC, RRM1, RRM2, PGM1, CAP2, WAS, ARPC4, ACTR3, ACTR2, ISYNA1, ACTR3B [Compleat, NetworkBlast]
60. SURF4, SEC24D, CDK14, SEC24A, UBC, TMED10, SEC24C, STX5, TMED2, SEC23A, SEC23B, CCNY, TMED9, TMED7 [Compleat, NetworkBlast]
61. NOP56, UBC, RPL7, RPL17, RPS3, RPL9, RPL13A, RPL27A, RPL26, RPS8, RPS13, RPL23A, RPL8, SUMO1, RPL6 [Compleat, NetworkBlast]
62. HSP90AA1, UBC, VCP, TOMM34, YOD1, SYVN1, SVIP, NPLOC4, UFD1, FAF2, DERL1, DERL2, SEL1L, AMFR, FAF1 [Compleat, NetworkBlast]
63. UBC, ERCC2, ERCC3, POLR2A, ERCC5, GTF2H1, CDK7, CCNH, RPS23, GTF2H2, GTF2H3, GTF2H5, GTF2H4, HBS1L [Compleat, NetworkBlast]
64. UBC, YWHAQ, MARK3, YWHAB, SFN, YWHAG, YWHAE, YWHAZ, YWHAH, PRKAA1, MARK2, HDAC7, MARK1, EXO1, SIK3 [Compleat, NetworkBlast]
65. DBI, UBB, UBC, ADSL, PSMC2, PSMD7, RAD23A, RAD23B, PSMD4, SEM1, PSMC1, PSMC5, PSMC6, PSMD1, PSMD13 [Compleat, NetworkBlast]
66. EIF3F, EIF3H, EIF4G3, EIF1B, EIF4E, UBC, RPL22, EIF3B, EIF4A1, EIF4G1, EIF3A, EIF4A2, USP10, G3BP2 [Compleat, NetworkBlast]
67. RPS17, UBC, RPL17, RPL21, RPL29, RPL26, RPL27, SUMO2, RPS7, RPS15, RPL31, RPL32, RPL11, RPL6, BLMH [Compleat, NetworkBlast]
68. SOD1, HSP90AA1, HSP90AB1, UBC, HSPA1B x2, HSPA8, PRKCH, DNAJB1, HSPA4, PPP5C, GOLGA4, TSSK6, STUB1 [Compleat, NetworkBlast]
69. PSTPIP1, UBC, RPL17, RPL35, RPL21, RPL29, RPL26, RPL23A, RPL31, RPL18A, ECPAS, CTPS2, DDX56, RPL36 [Compleat, NetworkBlast]
70. HIP1, SYNJ2, AP1G1, TOM1, HIP1R, CLTB, UBC, PTGS2, AP1S1, AP2B1, CLTC, AP1B1, CLINT1, AP1M1, AP1M2 [Compleat, NetworkBlast]
71. RSL1D1, UBC, FBL, ADH6, RPL3, RPL26, RPS16, RPS14, RPS29, RPS11, CNBP, RPL23A, RPL30, DDX24, DDX56 [Compleat, NetworkBlast]
72. CDK14, PAK4, UBC, YWHAQ, EPHA2, YWHAB, SFN, YWHAG, YWHAE, YWHAZ, CDK16, CDK17, YWHAH, SAMD4B, EXO1 [Compleat, NetworkBlast]
73. UBXN7, UBE4B, UBC, RAB28, VCP, UBXN1, YOD1, SVIP, NPLOC4, UFD1, DERL1, ASPSCR1, AMFR, NSFL1C, PLAA [Compleat, NetworkBlast]
74. RPS17, UBC, RPL13A, RPS9, RPS3A, RPL27, RPS7, RPS15A, RPS14, RPS11, RPL30, RPL18A, ARHGAP21, RPL36 [Compleat, NetworkBlast]
75. ARPC1B, ARPC2, ARPC3, ARPC5, UBC, WAS, CNN1, ARPC4, ACTB, ACTR3, ACTR2, ACTC1, ACTA1, TRAP1, LASP1 [Compleat, NetworkBlast]
76. ESYT2, PGK1, GAPDH, HSP90AA1, HSP90AB1, UBC, HSPA1B x2, SLC2A4, STIP1, PPP5C, PTGES3, SUMO4, LNPEP [Compleat, NetworkBlast]
77. UBC, VCP, UBE2G2, YOD1, SYVN1, CSNK1A1L, SVIP, NPLOC4, UFD1, FAF2, DERL1, DERL2, SEL1L, AMFR, FAF1 [Compleat, NetworkBlast]
78. HSP90AA1, HSP90AB1, UBC, HSPA1B x2, HSPD1, HSPA8, STIP1, HSPA4, PPP5C, BCAT1, PTGES3, TSSK6, STUB1 [Compleat, NetworkBlast]
79. UBC, VCP, TUBB3, YOD1, SEL1L3, SYVN1, SVIP, NPLOC4, RNF139, UFD1, ERLEC1, DERL1, DERL2, CPVL, AMFR [Compleat, NetworkBlast]
80. MPHOSPH10, NOP56, UTP20, UBC, RPS9, RPS8, RPS13, SUMO1, NOP14, TFAM, BMS1, TFB1M, NOL6, IMP3, UTP6 [Compleat, NetworkBlast]
81. HSP90AA1, HSP90AB1, UBC, HSPA1B, HSPA8, STIP1, PPP5C, PPID, PTGES3, CDC37, MTHFD1L, USP50, CDC37L1 [Compleat, NetworkBlast]
82. UBXN7, UBC, VCP, RPL30, UBXN1, UBE4A, YOD1, ZFAND2A, SVIP, NPLOC4, UFD1, DERL1, AMFR, NSFL1C, PLAA [Compleat, NetworkBlast]
83. RPS6KA4, UBC, MAPK3, MAPK1, DUSP1, PTPN7, MAPK8, MAP2K1, DUSP2, DUSP4, MAPK14, DUSP6, DUSP7, DUSP9 [Compleat, NetworkBlast]
84. UBC, MYOD1, CDC34, UBE2M, RBX1, SKP1, CUL1, CUL2, NEDD8, PLA2G15, CUL5, DCUN1D1, RNF7, FBXW11, BTRC [Compleat, NetworkBlast]
85. STRN, UBC, PPP2R1B, PPP2CB, PPP2CA, STRN3, SLMAP, SIKE1, PDCD10, FGFR1OP2, STK26, CTTNBP2NL, MOB4, STK24 [CFinder, Compleat]
86. SF3B1, SNRPA1, UBC, SNRPF, SNRPD1, SNRPD2, SNRPD3, SNRPN, SF3B2, SF3B3, SF3A2, PRPF39, CDC5L, SRRM2 [Compleat, NetworkBlast]
87. SNAP23, STX16, STX7, STX6, VAMP4, HMOX1, UBC, NAPA, STX4, VAMP3, VTI1A, GRAMD1A, VAMP8, STX8, NCOA3 [Compleat, NetworkBlast]
88. ARPC1B, ARPC2, ARPC3, ARPC5, WIPF1, UBC, WAS, ARPC4, ACTR3, ACTR2, ACTC1, CTTN, ACTR3B, BIN2, TCF20 [Compleat, NetworkBlast]
89. ARPC1B, ARPC2, ARPC3, ARPC5, WIPF1, LTA4H, UBC, WAS, ARPC4, ACTR3, ACTR2, PFKP, CTTN, MYO19, ACTR3B [Compleat, NetworkBlast]
90. NOP56, URB1, RSL1D1, UBC, RPL5, CSNK2A1, RRP1B, PUM3, DDX27, GNL3, SLIRP, NSUN3, MDN1, DDX18, RBM28 [Compleat, NetworkBlast]
91. EIF1B, EIF2S1, UBC, EIF2S2, AHCY, CPS1, EIF2S3, EIF2B2, EIF5, EIF2B5, EIF2B1, PINX1, EIF2B3, EIF2B4 [Compleat, NetworkBlast]
92. RPN2, UBC, DDOST, SEC61G, SEC61B, TMEM258, DAD1, RHBDF2, CERS6, STT3B, SEC62, MAGT1, SEC61A2, SEC63 [Compleat, NetworkBlast]
93. ARPC1B, ARPC2, ARPC3, ARPC5, WIPF1, UBC, RRM2, WAS, ARPC4, ACTR3, ACTR2, CTTN, MYO19, ACTL8, ACTR3B [Compleat, NetworkBlast]
94. DDX3X, EIF4G3, EIF4E, UBC, PABPC1, U2AF2, NCBP2, EIF4G1, NCBP1, USP10, SF1, ATXN2L, TRNAU1AP, G3BP2 [Compleat, NetworkBlast]
95. SNAP23, STXBP3, VAPB, UBC, VAMP1, STX2, NAPA, STX1B, VAMP2, STX4, VAMP3, STX1A, VAMP8, VAPA, BCAP29 [Compleat, NetworkBlast]
96. NOP56, URB1, DKC1, UBC, NUCLEOLIN, FBL, FUS, SUMO2, NOLC1, H2AC20, BRIX1, DDX21, RBM28, LYAR, NOP58 [Compleat, NetworkBlast]
97. ARPC1B, ARPC2, ARPC3, ARPC5, WIPF1, UBC, WAS, ARPC4, ACTR3, ACTR2, ACTC1, CTTN, MYO19, ACTR3B, MPC1 [Compleat, NetworkBlast]
98. PLRG1, SNRPA1, UBC, SNW1, EFTUD2, SF3A2, LYPLAL1, PRPF8, RAB43, CDC5L, YTHDC2, PRPF19, SRRM2, NCOA3 [Compleat, NetworkBlast]
99. SNAP23, STXBP3, VAPB, UBC, VAMP1, STX2, NAPA, STX1B, VAMP2, STX4, VAMP3, VAMP8, OSBPL3, RBM28, VAPA [Compleat, NetworkBlast]
100. SC5D, UBC, FDFT1, LSS, CYP4A11, SQLE, NSDHL, MSMO1, CYP26C1, SIGMAR1, ATP13A1, SACM1L, DHCR7, ERG28 [Compleat, NetworkBlast]
101. EIF1B, EIF2S1, UBC, EIF2S2, CPS1, EIF2S3, EIF2B2, EIF5, EIF2B5, CYLC2, EIF2B1, EIF2B3, SLTM, EIF2B4 [Compleat, NetworkBlast]
102. UBC, RPL17, RPL35, RPL21, RPL29, RPL26, RPS7, CNBP, RPL23A, RPL31, RPL32, RPL6, WDR74, DDX56, RPL36 [Compleat, NetworkBlast]
103. ARPC1B, ARPC2, ARPC3, ARPC5, PSTPIP1, UBC, DNM2, ARPC4, ACTB, ACTR3, ACTR2, DNM1, MYO1E, CTTN, PEF1 [Compleat, NetworkBlast]
104. EIF1B, GOT2, GAPDH, EIF2S1, UBC, EIF2S2, CPS1, EIF2S3, EIF2B2, EIF5, EIF2B5, EIF2B1, EIF2B3, EIF2B4 [Compleat, NetworkBlast]
105. NOP56, URB1, RSL1D1, UBC, FBL, NOP2, SS18, FTSJ3, DDX51, EBNA1BP2, NIFK, DDX18, RBM28, DDX56, NOP58 [Compleat, NetworkBlast]
106. UBXN7, UBC, UBE2M, RBX1, CUL1, CUL2, CUL3, CUL4A, CUL4B, NEDD8, COPS6, CUL5, SNRNP40, DCUN1D1, RNF7 [Compleat, NetworkBlast]
107. LSM1, PRPF4, PRPF3, SLC22A5, LSM8, UBC, LSM3, LSM6, SNRPD1, SNRPD2, TXNL4A, SART3, LSM7, LSM5, LSM4 [Compleat, NetworkBlast]
108. NOP56, DHX15, DKC1, UBC, FUS, SUMO2, SUMO1, TCOF1, GPATCH4, DDX17, PINX1, NOP10, DDX21, DDX18, NHP2 [Compleat, NetworkBlast]
109. RSL1D1, UBC, RPL3, EIF6, PPP1CA, RRP1B, RRS1, WDR74, NOC3L, NIFK, GTPBP4, NSUN3, NIP7, WDR37, NOC2L [Compleat, NetworkBlast]
110. MPHOSPH10, WDR46, UTP20, UBC, BMS1, PWP2, WDR36, CMSS1, NOL10, NOL6, IMP3, AATF, WDR3, RRP7A, RBM19 [Compleat, NetworkBlast]
111. SURF4, SLC16A5, RPN1, RPN2, UBC, SLC7A1, TMED10, TMED2, TMED9, ATP13A1, SACM1L, TMED5, TMED7, CEPT1 [Compleat, NetworkBlast]
112. SNAP23, STX10, UBC, VAMP1, STX2, NAPA, SNAP25, STX1B, STXBP1, VAMP2, STX4, STX3, STX1A, VAMP8, NAPB [Compleat, NetworkBlast]
113. SETD1A, KDM6A, UBC, HCFC1, WDR5, H3C1, KMT2A, RBBP5, H3-4, IBA57, WDR82, DIDO1, DPY30, ASH2L, HCFC2 [Compleat, NetworkBlast]
114. NOP56, URB1, UBC, TOP1, NUCLEOLIN, FBL, NOP2, SUMO2, SUMO1, TCOF1, USP10, DDX21, RBM28, GAR1, NOP58 [Compleat, NetworkBlast]
115. RPS6KA5, FOS, JUN, UBC, ATF2, JUNB, JUND, ATF7, MAPK8, MAPK9, CREB5, MAPK11, MAPK14, MAPKAPK5, JDP2 [Compleat, NetworkBlast]
116. PSMA7, UBC, PSMB1, PSMA2, PSMB8, PSMB9, PSMB3, PSMB2, PSMA6, TAP1, TAP2, GORAB, PSMB7, SLC2A6, POMP [Compleat, NetworkBlast]
117. RPS6KA5, HSP90AA1, HSP90AB1, UBC, HSPA1B x2, HSPA8, STIP1, PPP5C, PTGES3, STK11, ALG8, TSSK6, RPAP3 [Compleat, NetworkBlast]
118. EIF3H, EIF1B, EIF3G, EIF3J, HSPA4L, UBC, EIF5, EIF3B, EIF6, EIF4G1, EIF3I, EIF3A, HAS1, EIF3C, USP3 [Compleat, NetworkBlast]
119. APAF1, SETD1A, KDM6A, UBC, WDR5, H3C1, KMT2A, RBBP5, H3-4, WDR82, APIP, DIDO1, DPY30, ASH2L, SETD1B [Compleat, NetworkBlast]
120. EXOC5, EXOC3, UBC, RALA, EEF1A1, SH3PXD2A, TBC1D9, EXOC8, EXOC6, EXOC4, EXOC2, MAP7D2, EXOC7, MYO5A [Compleat, NetworkBlast]
121. ARPC1B, ARPC2, ARPC3, ARPC5, UBC, WAS, CAPZB, CAPZA1, ARPC4, ACTB, ACTR3, ACTR2, CAP1, TWF2, INPP5E [Compleat, NetworkBlast]
122. ARPC1B, ARPC2, ARPC3, ARPC5, WIPF1, PRAF2, UBC, WAS, ARPC4, ACTR3, ACTR2, CTTN, MYO19, LSG1, ACTR3B [Compleat, NetworkBlast]
123. GOSR2, YKT6, SEC22B, GOSR1, UBC, HSPA1B, NSF, NAPA, SNAP25, STX4, STX5, STX12, SCFD1, RASSF1, BET1L [Compleat, NetworkBlast]
124. NOP56, YES1, RPS17, UBC, FBL, RPL13, RPL10, RPL13A, RPS9, RPS15A, RPS14, RPS11, RPS4X, RPL30, RPL11 [Compleat, NetworkBlast]
125. HIP1, AP1G1, TOM1, HIP1R, CLTA, CLTB, UBC, INPP5B, AP1S2, AP2B1, CLTC, AP1B1, CLINT1, SMURF1, AP1M2 [Compleat, NetworkBlast]
126. APAF1, HSP90AA1, UBC, HSPA1B, HSPA8, CFTR, DNAJB1, DNAJA1, STIP1, HSPA4, HSPA2, DNAJC3, AKR7L, TTC1 [Compleat, NetworkBlast]
127. EGFR, HSP90AA1, HSP90AB1, UBC, HSPA1B, HSPA8, UBA1, STIP1, HSPA4, PPP5C, PPID, PTGES3, HSPH1, PSAT1 [Compleat, NetworkBlast]
128. RAB29, YIF1A, UBC, GDI1, RAB7A, RAB2B, YIPF5, RAB33B, RAB17, VPS33B, TBC1D13, RABAC1, RAB22A, YIPF1 [Compleat, NetworkBlast]
129. UBC, ERCC2, ERCC3, POLR2A, ERCC5, GTF2H1, CDK7, CCNH, MNAT1, GTF2H2, GTF2H3, GTF2H5, PRUNE1, GTF2H4 [Compleat, NetworkBlast]
130. ARPC1B, ARPC2, ARPC3, ARPC5, WIPF1, UBC, RRM1, WAS, ARPC4, ACTR3, ACTR2, CTTN, PNKD, ISYNA1, ACTR3B [Compleat, NetworkBlast]
131. SETD1A, UBC, WDR5, H3C1, KMT2A, CTBP1, RBBP5, H3-4, WDR82, SMAP2, TRIB1, DIDO1, DPY30, ASH2L, KMT2B [Compleat, NetworkBlast]
132. UBE4B, HSP90AA1, UBC, VCP, UBXN1, YOD1, SVIP, NPLOC4, UFD1, DNAJC7, DERL1, TMX1, AMFR, NSFL1C, PLAA [Compleat, NetworkBlast]
133. HSP90AA1, HSP90AB1, UBC, HSPA1B, HSPA8, STIP1, PPP5C, RPS15A, PPID, PTGES3, CDC37, CDC37L1, EIF2AK1 [Compleat, NetworkBlast]
134. SURF4, UBC, TMED10, EMC2, TMED2, MSMO1, RHBDF2, TMED4, TICAM2, TMED9, ATP13A1, SACM1L, TMED7, CEPT1 [Compleat, NetworkBlast]
135. DHX15, RSL1D1, UBC, CSNK2A1, FKBP3, BOP1, RRP1B, UHMK1, DDX54, DDX17, PINX1, EBNA1BP2, GTPBP4, DDX18 [Compleat, NetworkBlast]
136. HSP90AA1, HSP90AB1, UBC, HSPA1B, HSPA8, STIP1, HSPA4, PPP5C, HSF1, FKBP4, PPID, FKBP5, PTGES3, DHX57 [Compleat, NetworkBlast]
137. PSMD10, UBC, ME2, ATIC, PSMC2, PSMC4, PSMD7, USP14, PSMD4, PSMC1, PSMC5, PSMC6, PSMD6, PSMD1, PSMD13 [Compleat, NetworkBlast]
138. SURF4, PIAS2, UBC, TMED10, EMC2, TMED2, MSMO1, TICAM2, TMED9, SELENOI, ATP13A1, SACM1L, TMED7, CEPT1 [Compleat, NetworkBlast]
139. AHSA1, HSP90AA1, HSP90AB1, UBC, HSPA1B x2, NKTR, STIP1, PPP5C, SUMO1, PTGES3, CDC37, ATAD3B, CDC37L1 [Compleat, NetworkBlast]
140. UBC, GDI1, RAB7A, RAB25, YIF1B, D2HGDH, YIPF5, RAB33B, RAB17, VPS33B, TBC1D13, RABAC1, RAB22A, YIPF1 [Compleat, NetworkBlast]
141. COPE, GOSR2, SEC22B, UBC, COPB2, ARCN1, COPB1, COPA, COPZ1, ARL13B, UNC50, GBF1, BET1L, COPG2, COPG1 [Compleat, NetworkBlast]
142. COPE, GOSR2, SEC22B, UBC, COPB2, TRIM23, ARCN1, COPB1, COPA, COPZ1, GBF1, TMED9, BET1L, COPG2, COPG1 [Compleat, NetworkBlast]
143. SETD1A, UBC, WDR5, H3C1, KMT2A, RBBP5, WDR82, H3C15, DOT1L, GNL3, DPY30, CXXC1, ASH2L, KMT2B, SETD1B [Compleat, NetworkBlast]
144. PSMA7, UBC, PSMB1, PSMA1, PSMA2, PSMA4, PSMB4, PSMB6, PSMB5, PSMB3, PSMB2, PSMA6, PSMB7, POMP, DDX49 [Compleat, NetworkBlast]
145. EIF3F, EIF3H, EIF1B, EIF3G, EIF3J, UBC, RPS12, EIF5, EIF3B, ABCE1, EIF4G1, EIF3I, EIF3A, EIF3C, USP3 [Compleat, NetworkBlast]
146. GNB5, PSMD10, UBC, PSMC3, PSMC2, PSMC4, PSMD7, MVD, USP14, PSMD4, PSMC1, PSMC5, PSMC6, PSMD6, PSMD13 [Compleat, NetworkBlast]
147. HNRNPA1, UBC, PABPC1, GSPT1, EIF4A3, ETF1, NCBP1, GSPT2, UPF1, SMG1, UPF3B, UPF3A, UPF2, NXF1, RBM8A [Compleat, NetworkBlast]
148. TIMM23, TIMM44, TIMM17B, TOMM40, UBC, TOMM20, TIMM50, DNAJC19, TIMM17A, TIMM21, TOMM22, TOMM7, PAM16 [Compleat, NetworkBlast]
149. DDX3X, EIF4G3, EIF4E, UBC, EIF3B, EIF4A1, CNBP, EIF4G2, EIF4G1, NCBP1, EIF4A2, PUS7, PABPC3, THUMPD1 [Compleat, NetworkBlast]
150. CYTH3, CP, UBC, RAC2, EPB42, SLC7A1, HSDL1, PIGK, ALG1, ELOVL4, ELOVL6, NDFIP2, ELOVL5, TECR, INSIG2 [Compleat, NetworkBlast]
151. UBC, TCP1, EPHA1, CCT6A, CCT5, CCT3, CCT4, ACTA2, GNB1, PPP2R2A, PDCL, PPP2R2D, CLIP4, CCT7, PPP2R2C [Compleat, NetworkBlast]
152. MED7, MED14, TADA2A, MED6, MED26, UBC, POLR2A, CDK8, MED21, MED1, AGPAT1, MED10, CDK19, MED11, MED31 [Compleat, NetworkBlast]
153. PES1, RSL1D1, UBC, EIF6, BOP1, RRP1B, WDR74, BRIX1, HAS1, NIFK, GTPBP4, WDR12, RSL24D1, RRP15, NOP16 [Compleat, NetworkBlast]
154. WASL, SYNJ1, UBC, EPS15, AMPH, DNM2, DNM1, ITSN1, FNBP1, SH3GL1, SH3GL2, SH3GL3, DNM3, SH3GLB1, SNX9 [Compleat, NetworkBlast]
155. ARPC1B, ARPC2, ARPC3, ARPC5, WIPF1, UBC, WAS, ARPC4, ACTR3, ACTR2, TUBB2A, CTTN, MYO19, ACTR3B, TNIK [Compleat, NetworkBlast]
156. UBC, CSNK1A1, VCP, UBE2G2, YOD1, SLC16A9, SYVN1, SVIP, NPLOC4, UFD1, FAF2, DERL1, DERL2, SEL1L, AMFR [Compleat, NetworkBlast]
157. EXOC5, EXOC3, UBC, RALA, MPI, SH3PXD2A, EXOC8, EXOC6, EXOC4, EXOC2, MAP7D2, EXO5, BIN2, EXOC7, MYO5A [Compleat, NetworkBlast]
158. SNAP23, UBC, VAMP1, STX2, NAPA, SNAP25, STX1B, STXBP1, VAMP2, STX4, STX3, VAMP3, STX1A, SNX30, VAMP8 [Compleat, NetworkBlast]
159. EXOC5, EXOC3, UBC, RALA, RPS6KA3, SH3PXD2A, EXOC8, EXOC6, EXOC4, EXOC2, MAP7D2, DNAJB9, EXOC7, MYO5A [Compleat, NetworkBlast]
160. PPP6C, UBC, TCP1, ATP6V1B2, CCT6A, CCT3, CCT4, PPP4C, PPP2CB, IGBP1, CCT2, PTPA, PPP2R2D, DTD1, CCT7 [Compleat, NetworkBlast]
161. RPLP2, RPLP0, UBC, RPL12, RPL13A, EIF6, RPL15, RPL30, RPL8, RPL6, CEBPZ, PUM3, DNAJC21, PA2G4, RPL36 [Compleat, NetworkBlast]
162. ARPC1B, ARPC2, ARPC3, ARPC5, UBC, HCLS1, WAS, ARPC4, ACTR3, ACTR2, ACTA1, NRAP, SMURF1, ACTR3B, TLN1 [Compleat, NetworkBlast]
163. DDX3X, EIF3H, EIF4G3, EIF4E, UBC, PABPC1, EIF3B, EIF4A1, EIF4G2, TIAL1, EIF4G1, NCBP1, EIF3A, EIF4A2 [Compleat, NetworkBlast]
164. WASL, WIPF1, PSTPIP1, DNAJB6, GOT2, UBC, HSPA1B, HSPA8, WAS, CARS1, FNBP1, PACSIN1, PACSIN3, PACSIN2 [Compleat, NetworkBlast]
165. APAF1, DNAJA2, HSP90AA1, UBC, HSPA1B, HSPA8, CFTR, DNAJB1, STIP1, HSPA4, HSPA2, DNAJC3, ATG2A, WIPI1 [Compleat, NetworkBlast]
166. GOSR2, YKT6, SEC22B, GOSR1, NUDT3, UBC, NAPA, BNIP1, STX5, RINT1, SCFD1, XPNPEP1, BET1L, USE1, STX18 [Compleat, NetworkBlast]
167. PSMA7, UBC, PSMB1, PSMA1, PSMA2, PSMA4, PSMB9, PSMB4, PSMB5, PSMB3, PSMB2, PSMA6, ABCB5, PSMB7, POMP [Compleat, NetworkBlast]
168. RPS17, UBC, RPS3, AKR1C3, RPL27A, RPS9, RPS3A, RPS8, RPS14, RPS13, RPS11, RPS24, SUMO1, RBM39, ACIN1 [Compleat, NetworkBlast]
169. NOP56, UBC, RPL7, RPL17, RPL13, RPL9, RPL13A, RPL27A, RPL21, RPL14, RPL26, RPL30, RPL31, RPL11, RPL6 [Compleat, NetworkBlast]
170. SOD1, HSP90AA1, HSP90AB1, UBC, HSPA1B x2, HSPA8, DNAJB1, HSPA4, HSD17B7, DNAJC3, BRSK1, TSSK6, STUB1 [Compleat, NetworkBlast]
171. ARPC1B, ARPC2, ARPC3, ARPC5, TYMS, UBC, WAS, HSPA2, ARPC4, ACTR3, ACTR2, GSTO1, CTTN, CORO1B, ACTR3B [Compleat, NetworkBlast]
172. EIF3H, AHSA1, HSP90AA1, HSP90AB1, UBC, HSPA1B, PKM, MGMT, STIP1, PPP5C, PPID, PTGES3, CDC37, CDC37L1 [Compleat, NetworkBlast]
173. RPS17, UBC, RPS3, RPS8, RPS15A, RPS14, RPS13, RPS11, MRPS11, BYSL, ARHGAP12, LTV1, RIOK2, AATF, NOB1 [Compleat, NetworkBlast]
174. NOP56, DENR, UBC, RPS3, RPL13A, RPL27A, RPS9, RPS3A, RPS8, RPS13, RPS4X, RPL23A, RPL11, SUMO1, MCTS1 [Compleat, NetworkBlast]
175. GAK, AP1G1, UBC, AP1S2, RAP2B, AP1S1, AP2B1, CLTC, AP1B1, CLINT1, RUNDC3A, AP2M1, AP1M1, GGA3, AP1M2 [Compleat, NetworkBlast]
176. MAP2K7, MAPK13, PHGDH, GADD45B, GADD45G, UBC, GADD45A, MAP2K3, MAP2K6, MAPK14, ARAP3, MAP3K5, MAP3K4 [Compleat, NetworkBlast]
177. HSP90AA1, HSP90AB1, UBC, HSPA1B, HSPA8, DNAJB1, STIP1, PPP5C, PPID, PTGES3, CDC37, CDC37L1, SLC25A15 [Compleat, NetworkBlast]
178. UBC, CALM3 x3, GRIN2B, CAMK2B, CAMK2G, CAMK2D, CAMK1, CAMK4, CAMKK1, DIRAS2, SYNGAP1, CAMKK2, CAMK2A [Compleat, NetworkBlast]
179. COPE, GOSR2, SEC22B, UBC, COPB2, ARCN1, COPB1, COPA, COPZ1, RHOB, GBF1, ARHGEF1, BET1L, COPG2, COPG1 [Compleat, NetworkBlast]
180. ARPC1B, ARPC2, ARPC3, ARPC5, WIPF1, UBC, PI4KA, WAS, ARPC4, ACTR3, ACTR2, EFR3A, CTTN, MYO19, ACTR3B [Compleat, NetworkBlast]
181. COPE, GOSR2, UBC, COPB2, ARCN1, COPB1, COPA, ARF3, COPZ1, ATP8B2, CYTH2, SACM1L, BET1L, COPG2, COPG1 [Compleat, NetworkBlast]
182. EIF3F, EIF3H, EIF1B, EIF3G, EIF3J, UBC, PKLR, EIF5, EIF3B, EIF4G2, EIF4G1, EIF3I, EIF3A, EIF3C, USP3 [Compleat, NetworkBlast]
183. COPE, GOSR2, SEC22B, UBC, ARF4, COPB2, ARCN1, COPB1, COPA, COPZ1, GBF1, BET1L, COPG2, MRPS18C, COPG1 [Compleat, NetworkBlast]
184. UBC, CCNE1, CDC34, UBE2M, RBX1, SKP1, CUL1, CUL2, NEDD8, KLHDC10, CUL5, FBXW7, DCUN1D1, FBXW11, BTRC [Compleat, NetworkBlast]
185. GOSR2, BET1, SURF4, SEC22B, SEC24B, UBC, TMED10, PMS1, STX5, TMED2, SEC23A, FLCN, TMED9, TMED7, SAR1B [Compleat, NetworkBlast]
186. SNAP23, UBC, SYT1, STX2, CSNK1A1, SNAP25, VAMP2, STX4, STX3, STXBP2, VAMP3, STX1A, SYT11, VAMP8, SYT4 [Compleat, NetworkBlast]
187. CYTH3, CP, UBC, EPB42, UBE2G2, ALG11, HSDL1, PIGK, ALG1, NDFIP1, ELOVL4, ELOVL6, ELOVL5, TECR, INSIG2 [Compleat, NetworkBlast]
188. ARPC1B, ARPC2, ARPC3, ARPC5, WIPF1, UBC, WAS, HSPA2, ARPC4, ACTR3, ACTR2, CTTN, CORO1B, GSTO2, ACTR3B [Compleat, NetworkBlast]
189. HNRNPA1, UBC, PABPC1, GSPT1, ETF1, CTBP1, GSPT2, UPF1, POM121, SMG1, UPF3B, UPF3A, UPF2, CERT1, RBM8A [Compleat, NetworkBlast]
190. MPHOSPH10, NOP56, RRP9, UTP20, UBC, NOP14, EMG1, UTP4, NOC4L, UTP14A, DCAF13, IMP3, UTP6, WDR3, NOP58 [Compleat, NetworkBlast]
191. MPHOSPH10, UTP20, UBC, NOP14, KRR1, WDR75, UTP15, EMG1, NOL10, NOC4L, NAT10, DCAF13, IMP3, UTP6, TBL2 [Compleat, NetworkBlast]
192. BET1, SURF4, SEC24D, SEC24B, UBC, TMED10, HCCS, CDK5, CDK16, STX5, TMED2, SEC23A, TMED9, TMED7, SAR1B [Compleat, NetworkBlast]
193. EIF3F, EIF3H, EIF4G3, EIF4E, UBC, HSPA13, EIF3B, EIF4A1, EIF4G2, EIF4G1, EIF3A, EIF4A2, ASCC3, OGFOD1 [Compleat, NetworkBlast]
194. AURKA, CALU, WDR1, ZBED1, UBC, PLS3, EZR, UCHL3, PRDX6, GPX4, MARCKSL1, CAP1, CNDP2, HSD17B10, ISYNA1 [Compleat, NetworkBlast]
195. PFKFB2, CDK14, UBC, HSPA8, YWHAQ, YWHAB, NUBP1, YWHAG, YWHAE, YWHAZ, CDK16, YWHAH, FRY, ARHGEF2, EXO1 [Compleat, NetworkBlast]
196. NOP56, DHX15, UBC, TOP1, NUCLEOLIN, FBL, SUMO2, SUMO1, TCOF1, NOLC1, DDX17, PINX1, DDX21, GAR1, NOP58 [Compleat, NetworkBlast]
197. ARPC1B, ARPC2, ARPC3, ARPC5, WIPF1, UBC, WAS, ARPC4, ACTR3, ACTR2, SUMO2, CTTN, MYO19, AARSD1, ACTR3B [Compleat, NetworkBlast]
198. RPS17, UBC, RPS3, RPS15A, RPS14, RPS13, RPS11, RPS24, MRPS11, BYSL, TAF9, ARHGAP12, LTV1, RIOK2, AATF [Compleat, NetworkBlast]
199. HSP90AA1, HSP90AB1, UBC, HSPA1B x2, DNAJB1, STIP1, PPP5C, FKBP5, PTGES3, STK11, CDC37, CDC37L1, RPAP3 [Compleat, NetworkBlast]
200. COPE, GOSR2, SEC22B, UBC, COPB2, ARCN1, COPB1, COPA, COPZ1, BLTP2, GINS3, SACM1L, BET1L, COPG2, COPG1 [Compleat, NetworkBlast]
201. GOSR2, BET1, RER1, SURF4, SEC22B, SEC24B, UBC, TMED10, STX5, TMED2, SEC23A, TMED9, TMED7, ALG5, SAR1B [Compleat, NetworkBlast]
202. EIF3F, EIF3H, EIF1B, EIF3G, EIF3J, UBC, SHMT2, EIF5, EIF3B, EIF4G1, EIF3I, EIF3A, EIF3C, DNAJB9, USP3 [Compleat, NetworkBlast]
203. SNAP23, GET1, UBC, VAMP1, STX2, NAPA, SNAP25, STX1B, STXBP1, VAMP2, STX4, STX3, STX1A, CYP26C1, VAMP8 [Compleat, NetworkBlast]
204. PSMA7, UBC, PSMB1, PSMA1, PSMA2, PSMA4, PSMB6, PSMB5, PSMB3, PSMB2, PSMA6, ARL13B, PSMG2, PSMB7, POMP [Compleat, NetworkBlast]
205. RPS6KA4, UBC, MAPK3, MAPK1, MAP2K2, DUSP3, MAP2K1, DUSP2, DUSP4, MAPK14, MAPK6, DUSP6, ARHGEF2, DUSP9 [Compleat, NetworkBlast]